Ergosterol biosynthesis in Aureobasidium subglaciale EXF-2481

Class: Steroid metabolism. Proteins placed by automatic annotation (unreviewed entries).

Other members. Genes: AUEXF2481DRAFT_38152 (A0A074YG87)
